Predicted complex AFAP1-CFL1-CORO1A-CORO1B and others
Organism: Homo sapiens
Complex Portal accession: CPX-19553

Components:
- CFL1 (Cofilin-1, UniProt P23528)
- CORO1A (Coronin-1A, UniProt P31146)
- DSTN (Destrin, UniProt P60981)
- CORO6 (Coronin-6, UniProt Q6QEF8)
- SYNPO (Synaptopodin, UniProt Q8N3V7)
- AFAP1 (Actin filament-associated protein 1, UniProt Q8N556)
- CORO1B (Coronin-1B, UniProt Q9BR76)
- CORO1C (Coronin-1C, UniProt Q9ULV4)

hu.MAP: huMAP3_05614.1
Evidence: machine learning method evidence used in automatic assertion (ECO:0008004)